IMP biosynthesis via salvage pathway in Chitinophaga eiseniae

Class: Purine metabolism. Proteins placed by automatic annotation (unreviewed entries).

Sub-pathway: IMP from hypoxanthine
Step 1 of 1: hypoxanthine phosphoribosyltransferase (EC 2.4.2.8). Genes: SAMN04488128_102205 (A0A1T4Q7F5)
  IMP + diphosphate = hypoxanthine + 5-phospho-alpha-D-ribose 1-diphosphate [RHEA:17973]
  GMP + diphosphate = guanine + 5-phospho-alpha-D-ribose 1-diphosphate [RHEA:25424]
Step 1 of 1: hypoxanthine phosphoribosyltransferase (EC 2.4.2.8). Genes: hpt (HGH91_16880, A0A847SSE7)
  GMP + diphosphate = guanine + 5-phospho-alpha-D-ribose 1-diphosphate [RHEA:25424]
  IMP + diphosphate = hypoxanthine + 5-phospho-alpha-D-ribose 1-diphosphate [RHEA:17973]
